Ubiquinone biosynthesis in Coptis chinensis

Class: Cofactor biosynthesis. Proteins placed by automatic annotation (unreviewed entries).

Member: 2-methoxy-6-polyprenyl-1,4-benzoquinol methylase (EC 2.1.1.201). Genes: COQ5 (IFM89_006340, A0A835M424)
  a 2-methoxy-6-(all-trans-polyprenyl)benzene-1,4-diol + S-adenosyl-L-methionine = a 5-methoxy-2-methyl-3-(all-trans-polyprenyl)benzene-1,4-diol + S-adenosyl-L-homocysteine + H(+) [RHEA:28286]
Member: 3-demethylubiquinol 3-O-methyltransferase (EC 2.1.1.64); polyprenyldihydroxybenzoate methyltransferase (EC 2.1.1.114). Genes: COQ3 (IFM89_019489, A0A835H080)
  a 3-demethylubiquinol + S-adenosyl-L-methionine = a ubiquinol + S-adenosyl-L-homocysteine + H(+) [RHEA:44380]
  a 3-demethylubiquinone + S-adenosyl-L-methionine = a ubiquinone + S-adenosyl-L-homocysteine [RHEA:81215]
  a 3,4-dihydroxy-5-(all-trans-polyprenyl)benzoate + S-adenosyl-L-methionine = a 4-hydroxy-3-methoxy-5-(all-trans-polyprenyl)benzoate + S-adenosyl-L-homocysteine + H(+) [RHEA:44452]
Member: 4-hydroxybenzoate polyprenyltransferase (EC 2.5.1.39). Genes: IFM89_000305 (A0A835LK31)
  an all-trans-polyprenyl diphosphate + 4-hydroxybenzoate = a 4-hydroxy-3-(all-trans-polyprenyl)benzoate + diphosphate [RHEA:44504]
Member: 2-methoxy-6-polyprenylphenol 4-hydroxylase (EC 1.14.15.46); 4-hydroxy-3-polyprenylbenzoate 5-hydroxylase (EC 1.14.15.45). Genes: COQ6 (IFM89_010232, A0A835IL25)
  a 2-methoxy-6-(all-trans-polyprenyl)phenol + 2 reduced [2Fe-2S]-[ferredoxin] + O2 + 2 H(+) = a 2-methoxy-6-(all-trans-polyprenyl)benzene-1,4-diol + 2 oxidized [2Fe-2S]-[ferredoxin] + H2O [RHEA:81183]
  a 4-hydroxy-3-(all-trans-polyprenyl)benzoate + 2 reduced [2Fe-2S]-[ferredoxin] + O2 + 2 H(+) = a 3,4-dihydroxy-5-(all-trans-polyprenyl)benzoate + 2 oxidized [2Fe-2S]-[ferredoxin] + H2O [RHEA:81195]
Other members. Genes: IFM89_004912 (A0A835HSU9), IFM89_038914 (A0A835M6B6)
